Organism: Pseudoloma neurophilia. Proteins placed by automatic annotation (unreviewed entries).

Other members. Genes: M153_3430002125 (A0A0R0LY35)

Pathway: glycosylphosphatidylinositol-anchor biosynthesis (glycolipid biosynthesis) in Pseudoloma neurophilia.
